A KEGG organism pathway
Organism: Rhodococcus qingshengii (Prokaryotes > Bacteria > Actinomycetota > Rhodococcus)
Projected from a reference pathway through KEGG orthologs, so not all of it need apply to this organism.

Reaction sequence 1:
1) Pantothenate => D-4'-Phosphopantothenate. ATP + Pantothenate <=> ADP + D-4'-Phosphopantothenate (R03018, EC 2.7.1.33). Catalysed by type I pantothenate kinase: C1M55_20985; type III pantothenate kinase: C1M55_03555.
2) D-4'-Phosphopantothenate => (R)-4'-Phosphopantothenoyl-L-cysteine. CTP + D-4'-Phosphopantothenate + L-Cysteine <=> CMP + Diphosphate + (R)-4'-Phosphopantothenoyl-L-cysteine (R04231, EC 6.3.2.5). Catalysed by phosphopantothenoylcysteine decarboxylase / phosphopantothenate---cysteine ligase: coaBC (C1M55_14995).
3) (R)-4'-Phosphopantothenoyl-L-cysteine => Pantetheine 4'-phosphate. (R)-4'-Phosphopantothenoyl-L-cysteine <=> Pantetheine 4'-phosphate + CO2 (R03269, EC 4.1.1.36). Catalysed by phosphopantothenoylcysteine decarboxylase / phosphopantothenate---cysteine ligase: coaBC.
4) Pantetheine 4'-phosphate <=> Dephospho-CoA. ATP + Pantetheine 4'-phosphate <=> Diphosphate + Dephospho-CoA (R03035, EC 2.7.7.3). Catalysed by pantetheine-phosphate adenylyltransferase: C1M55_12665.
5) Dephospho-CoA => CoA. ATP + Dephospho-CoA <=> ADP + CoA (R00130, EC 2.7.1.24). Catalysed by dephospho-CoA kinase: C1M55_16535.

Reaction sequence 2 (genes listed for only part of it):
1) L-Valine <=> 3-Methyl-2-oxobutanoic acid. L-Valine + 2-Oxoglutarate <=> 3-Methyl-2-oxobutanoic acid + L-Glutamate (R01214, EC 2.6.1.42). Catalysed by branched-chain amino acid aminotransferase: C1M55_17790.
2) 3-Methyl-2-oxobutanoic acid => 2-Dehydropantoate. 5,10-Methylenetetrahydrofolate + 3-Methyl-2-oxobutanoic acid + H2O <=> Tetrahydrofolate + 2-Dehydropantoate (R01226, EC 2.1.2.11). Catalysed by 3-methyl-2-oxobutanoate hydroxymethyltransferase: panB (C1M55_17975).
3) 2-Dehydropantoate <=> (R)-Pantoate. Reaction R02472. No gene is listed for this step.
4) New starting compound: L-Aspartate => beta-Alanine. L-Aspartate <=> beta-Alanine + CO2 (R00489, EC 4.1.1.11). Catalysed by aspartate 1-decarboxylase: C1M55_03550.
5) (R)-Pantoate + beta-Alanine => Pantothenate. ATP + (R)-Pantoate + beta-Alanine <=> AMP + Diphosphate + Pantothenate (R02473, EC 6.3.2.1). Catalysed by pantoate--beta-alanine ligase: C1M55_03545.

Further reactions:
  3-Aminopropanal => beta-Alanine. 3-Aminopropanal + NAD+ + H2O <=> beta-Alanine + NADH + H+ (R00904, EC 1.2.1.3). Catalysed by aldehyde dehydrogenase (NAD+): C1M55_16835, C1M55_02905, C1M55_02975, C1M55_05435, C1M55_29270.
  Pantetheine 4'-phosphate <=> Dephospho-CoA. Dephospho-CoA + H2O <=> Pantetheine 4'-phosphate + AMP (R03036, EC 3.6.1.9). Catalysed by nucleoside triphosphate diphosphatase: C1M55_21645.
  CoA + Apo-[acyl-carrier protein] => Acyl-carrier protein + Adenosine 3',5'-bisphosphate. CoA + Apo-[acyl-carrier protein] <=> Adenosine 3',5'-bisphosphate + Acyl-carrier protein (R01625, EC 2.7.8.7). Catalysed by holo-[acyl-carrier protein] synthase: C1M55_21680, C1M55_19190.
  Pyruvate => (S)-2-Acetolactate. (S)-2-Acetolactate + CO2 <=> 2 Pyruvate (R00226, EC 2.2.1.6). Catalysed by acetolactate synthase I/II/III large subunit: C1M55_26310, C1M55_12505; acetolactate synthase I/III small subunit: C1M55_12510.
  (S)-2-Acetolactate => (R)-2,3-Dihydroxy-3-methylbutanoate. (R)-2,3-Dihydroxy-3-methylbutanoate + NADP+ <=> (S)-2-Acetolactate + NADPH + H+ (R04439, EC 1.1.1.86). Catalysed by ketol-acid reductoisomerase: C1M55_12515.
  (R)-2,3-Dihydroxy-3-methylbutanoate => 3-Methyl-2-oxobutanoic acid. (R)-2,3-Dihydroxy-3-methylbutanoate <=> 3-Methyl-2-oxobutanoic acid + H2O (R04441, EC 4.2.1.9). Catalysed by dihydroxy-acid dehydratase: ilvD (C1M55_25540), C1M55_12495.
  Pantetheine => Pantetheine 4'-phosphate. ATP + Pantetheine <=> ADP + Pantetheine 4'-phosphate (R02971, EC 2.7.1.33). Catalysed by type I pantothenate kinase: C1M55_20985; type III pantothenate kinase: C1M55_03555.
  N-((R)-Pantothenoyl)-L-cysteine => (R)-4'-Phosphopantothenoyl-L-cysteine. ATP + N-((R)-Pantothenoyl)-L-cysteine <=> ADP + (R)-4'-Phosphopantothenoyl-L-cysteine (R04391, EC 2.7.1.33). Catalysed by type I pantothenate kinase: C1M55_20985; type III pantothenate kinase: C1M55_03555.

Name of this pathway: Pantothenate and CoA biosynthesis - Rhodococcus qingshengii
KEGG pathway rqi00770
Class: Metabolism > Metabolism of cofactors and vitamins

Modules complete in this genome:
  Valine/isoleucine biosynthesis, pyruvate => valine / 2-oxobutanoate => isoleucine (M00019)
  Coenzyme A biosynthesis, pantothenate => CoA (M00120)
